Cyanoamino acid metabolism - Serratia grimesii
KEGG pathway sgri00460
Organism: Serratia grimesii (Prokaryotes > Bacteria > Enterobacteria > Serratia)
Derived from the reference map by orthology, which does not show that the pathway is active here.
Only part of this genome's gene assignments is listed here.
Class: Metabolism > Metabolism of other amino acids

## Reactions
- L-Aspartate => L-Asparagine. ATP + L-Aspartate + Ammonia <=> AMP + Diphosphate + L-Asparagine (R00483, EC 6.3.1.1). Catalysed by aspartate--ammonia ligase: asnA (SGBXF1_00012).
- L-Asparagine => L-Aspartate. L-Asparagine + H2O <=> L-Aspartate + Ammonia (R00485, EC 3.5.1.1). Catalysed by L-asparaginase: ansB (SGBXF1_01669), ansA (SGBXF1_02768); L-asparaginase / beta-aspartyl-peptidase: iaaA (SGBXF1_01514).
- 3-Cyano-L-alanine => gamma-Glutamyl-beta-cyanoalanine. 3-Cyano-L-alanine + L-Glutamate <=> gamma-Glutamyl-beta-cyanoalanine + H2O (R03970, EC 2.3.2.2). Catalysed by gamma-glutamyltranspeptidase / glutathione hydrolase: ggt_1 (SGBXF1_00975), ggt_2 (SGBXF1_02507).
- 3-Aminopropiononitrile => gamma-Glutamyl-beta-aminopropiononitrile. 3-Aminopropiononitrile + L-Glutamate <=> gamma-Glutamyl-beta-aminopropiononitrile + H2O (R03971, EC 2.3.2.2). Catalysed by gamma-glutamyltranspeptidase / glutathione hydrolase: ggt_1, ggt_2.
- Dhurrin => (S)-4-Hydroxymandelonitrile. Dhurrin + H2O <=> (S)-4-Hydroxymandelonitrile + beta-D-Glucose (R10035, EC 3.2.1.21). Catalysed by beta-glucosidase: bglX (SGBXF1_01321), bglB_2 (SGBXF1_02399).
- Glycine <=> L-Serine. 5,10-Methylenetetrahydrofolate + Glycine + H2O <=> Tetrahydrofolate + L-Serine (R00945, EC 2.1.2.1). Catalysed by glycine hydroxymethyltransferase: glyA (SGBXF1_03703).
- Prunasin => Mandelonitrile. Prunasin + H2O <=> Mandelonitrile + D-Glucose (R02558, EC 3.2.1.21). Catalysed by beta-glucosidase: bglX, bglB_2.
- Amygdalin => Prunasin. Prunasin + D-Glucose <=> Amygdalin + H2O (R02985, EC 3.2.1.21). Catalysed by beta-glucosidase: bglX, bglB_2.
- Lotaustralin => (2R)-2-Hydroxy-2-methylbutanenitrile. Lotaustralin + H2O <=> (2R)-2-Hydroxy-2-methylbutanenitrile + beta-D-Glucose (R10039, EC 3.2.1.21). Catalysed by beta-glucosidase: bglX, bglB_2.
- Linamarin => Acetone cyanohydrin. Linamarin + H2O <=> Acetone cyanohydrin + beta-D-Glucose (R10040, EC 3.2.1.21). Catalysed by beta-glucosidase: bglX, bglB_2.
